Pathway: One carbon pool by folate - Parachlamydia acanthamoebae
KEGG pathway puv00670
Organism: Parachlamydia acanthamoebae (Prokaryotes > Bacteria > Chlamydiota > Parachlamydia)
The steps and any description are KEGG's general ones. This genome's genes are matched to them by orthology.
Class: Metabolism > Metabolism of cofactors and vitamins

C1-unit interconversion, prokaryotes (module M00140, partly present)
(1) Tetrahydrofolate <=> 5,10-Methylenetetrahydrofolate. 5,10-Methylenetetrahydrofolate + Glycine + H2O <=> Tetrahydrofolate + L-Serine (R00945, EC 2.1.2.1). Catalysed by glycine hydroxymethyltransferase: glyA (PUV_05830).
(2) 5,10-Methylenetetrahydrofolate <=> 5,10-Methenyltetrahydrofolate. 5,10-Methylenetetrahydrofolate + NADP+ <=> 5,10-Methenyltetrahydrofolate + NADPH (R01220, EC 1.5.1.5). Catalysed by methylenetetrahydrofolate dehydrogenase (NADP+) / methenyltetrahydrofolate cyclohydrolase: folD (PUV_09030).
(3) 5,10-Methenyltetrahydrofolate <=> 10-Formyltetrahydrofolate. 5,10-Methenyltetrahydrofolate + H2O <=> 10-Formyltetrahydrofolate + H+ (R01655, EC 3.5.4.9). Catalysed by methylenetetrahydrofolate dehydrogenase (NADP+) / methenyltetrahydrofolate cyclohydrolase: folD.
(4) 10-Formyltetrahydrofolate <=> Tetrahydrofolate. Reaction R00943. No gene is listed for this step.

Further reactions
Tetrahydrofolate <=> 5,10-Methylenetetrahydrofolate. [Protein]-S8-aminomethyldihydrolipoyllysine + Tetrahydrofolate <=> Dihydrolipoylprotein + 5,10-Methylenetetrahydrofolate + Ammonia (R04125, EC 2.1.2.10). Catalysed by glycine cleavage system T protein (aminomethyltransferase): gcvT (PUV_02390).
5,10-Methenyltetrahydrofolate => Folinic acid. Folinic acid <=> 5,10-Methenyltetrahydrofolate + H2O (R02300, EC 2.1.2.10). Catalysed by glycine cleavage system T protein (aminomethyltransferase): gcvT.
10-Formyltetrahydrofolate => Tetrahydrofolate. L-Methionyl-tRNA + 10-Formyltetrahydrofolate <=> Tetrahydrofolate + N-Formylmethionyl-tRNA (R03940, EC 2.1.2.9). Catalysed by methionyl-tRNA formyltransferase: fmt (PUV_23050).

Modules complete in this genome
Glycine cleavage system (M00621)
